Organism: Allobacillus salarius. Proteins placed by automatic annotation (unreviewed entries).

Member: pyridoxal 5'-phosphate synthase (glutamine hydrolyzing) (EC 4.3.3.6). Genes: pdxS (FPQ13_10055, A0A556PDS7)
  aldehydo-D-ribose 5-phosphate + D-glyceraldehyde 3-phosphate + L-glutamine = pyridoxal 5'-phosphate + L-glutamate + phosphate + 3 H2O + H(+) [RHEA:31507]

Pathway: pyridoxal 5'-phosphate biosynthesis (cofactor biosynthesis) in Allobacillus salarius.
